DNA replication in Williamsia sterculiae

Class: Genetic information processing. Proteins placed by automatic annotation (unreviewed entries).

Member: ribonucleoside-diphosphate reductase (EC 1.17.4.1). Genes: SAMN05445060_2194 (A0A1N7FQG8), SAMN05445060_2192 (A0A1N7FQP8)
  a 2'-deoxyribonucleoside 5'-diphosphate + [thioredoxin]-disulfide + H2O = a ribonucleoside 5'-diphosphate + [thioredoxin]-dithiol [RHEA:23252]
